Organism: Pseudoalteromonas porphyrae. Proteins placed by automatic annotation (unreviewed entries).

Other members. Genes: efp (ADS77_19135, A0A0N1EJU5)

Pathway: polypeptide chain elongation (protein biosynthesis) in Pseudoalteromonas porphyrae.
